Pathway: Sphingolipid metabolism - Orbus mooreae
KEGG pathway omo00600
Organism: Orbus mooreae (Prokaryotes > Bacteria > other Gammaproteobacteria > Orbus)
Genes are placed on KEGG's reference pathway by orthology. The organism may not use every step.
Class: Metabolism > Lipid metabolism

## Reactions
Digalactosylceramide => Galactosylceramide. Digalactosylceramide + H2O <=> Galactosylceramide + D-Galactose (R04019, EC 3.2.1.22). Catalysed by alpha-galactosidase: RHO11_08195.
Lactosylceramide => Glucosylceramide. Lactosylceramide + H2O <=> Glucosylceramide + D-Galactose (R03355, EC 3.2.1.23). Catalysed by beta-galactosidase: RHO11_08895.
alpha-D-Galactosyl-(1->4)-beta-D-galactosyl-(1->4)-beta-D-glucosyl-(1<->1)-ceramide => Lactosylceramide. alpha-D-Galactosyl-(1->4)-beta-D-galactosyl-(1->4)-beta-D-glucosyl-(1<->1)-ceramide + H2O <=> D-Galactose + Lactosylceramide (R03618, EC 3.2.1.22). Catalysed by alpha-galactosidase: RHO11_08195.
